Vesicle trafficking > post-Golgi trafficking > vesicle tethering > HOPS/CORVET tethering complexes > HOPS-specific component VPS39
Lupinus albus, MapMan bin assignment (PLAZA 5.0)

Identifier: 22.3.4.9.5
Parent bin: Vesicle trafficking > post-Golgi trafficking > vesicle tethering > HOPS/CORVET tethering complexes

Genes assigned to this bin (2):
- Lalb_Chr09g0322391
- Lalb_Chr16g0388281
